Organism: Amniculicola lignicola CBS 123094. Proteins placed by automatic annotation (unreviewed entries).

Sub-pathway: L-cysteine from L-homocysteine and L-serine
Step 1 of 2: cystathionine beta-synthase (EC 4.2.1.22). Genes: P154DRAFT_624120 (A0A6A5W591)
  L-homocysteine + L-serine = L,L-cystathionine + H2O [RHEA:10112]

Pathway: L-cysteine biosynthesis (amino-acid biosynthesis) in Amniculicola lignicola CBS 123094.
